Alginate biosynthesis in Pseudochryseolinea flava

Class: Glycan biosynthesis. Proteins placed by automatic annotation (unreviewed entries).

Other members. Genes: DQQ10_19640 (A0A364XY71)
